Organism: Maridesulfovibrio ferrireducens. Proteins placed by automatic annotation (unreviewed entries).

Sub-pathway: pyridoxine 5'-phosphate from D-erythrose 4-phosphate
Step 5 of 5: pyridoxine 5'-phosphate synthase (EC 2.6.99.2). Genes: pdxJ (SAMN05660337_2454, A0A1G9I5S8)
  3-amino-2-oxopropyl phosphate + 1-deoxy-D-xylulose 5-phosphate = pyridoxine 5'-phosphate + phosphate + 2 H2O + H(+) [RHEA:15265]

Pathway: pyridoxine 5'-phosphate biosynthesis (cofactor biosynthesis) in Maridesulfovibrio ferrireducens.
